Pathway: DNA replication - Corynebacterium freneyi
KEGG pathway cfy03030
Organism: Corynebacterium freneyi (Prokaryotes > Bacteria > Actinomycetota > Corynebacterium)
Genes are placed on KEGG's reference pathway by orthology. The organism may not use every step.
Class: Genetic Information Processing > Replication and repair

Genes
  I6L56_00665: 3'-5' exonuclease [K02342; EC 2.7.7.7]
  I6L56_01030: 3'-5' exonuclease [K02342; EC 2.7.7.7]
  I6L56_04135: DEDD exonuclease domain-containing protein [K02342; EC 2.7.7.7]
  I6L56_09210: DNA polymerase III subunit epsilon [K02342; EC 2.7.7.7]
  dnaE (I6L56_03885): DNA polymerase III subunit alpha [K02337; EC 2.7.7.7]
  I6L56_09170: DNA polymerase III subunit gamma and tau [K02343; EC 2.7.7.7]
  I6L56_09470: DNA polymerase III subunit delta' [K02341; EC 2.7.7.7]
  holA (I6L56_12160): DNA polymerase III subunit delta [K02340; EC 2.7.7.7]
  dnaN (I6L56_08465): DNA polymerase III subunit beta [K02338; EC 2.7.7.7]
  dnaB (I6L56_08265): replicative DNA helicase [K02314; EC 5.6.2.3]
  dnaG (I6L56_04610): DNA primase [K02316; EC 2.7.7.101]
  I6L56_08275: single-stranded DNA-binding protein [K03111]
  I6L56_12615: single-stranded DNA-binding protein [K03111]
  I6L56_04440: histidine phosphatase family protein [K22316; EC 3.1.26.4, 3.1.3.73]
  I6L56_01390: ribonuclease HII [K03470; EC 3.1.26.4]
  polA (I6L56_03520): DNA polymerase I [K02335; EC 2.7.7.7]
  ligA (I6L56_00675): NAD-dependent DNA ligase LigA [K01972; EC 6.5.1.2]
